RNA processing > organelle machinery > post-transcriptional gene expression regulation > plastidial mRNA processing factor (DG1)
Triticum aestivum, MapMan bin assignment (PLAZA 5.0)

Identifier: 16.11.5.11
Parent bin: RNA processing > organelle machinery > post-transcriptional gene expression regulation

Genes assigned to this bin (3):
- LOC123069116 (pentatricopeptide repeat-containing protein At5g67570, chloroplastic-like)
- LOC123077638 (pentatricopeptide repeat-containing protein At5g67570, chloroplastic)
- LOC123060552 (pentatricopeptide repeat-containing protein At5g67570, chloroplastic)
